# SNARE interactions in vesicular transport - Bubalus kerabau (carabao)
KEGG pathway bke04130
Organism: Bubalus kerabau (carabao) (Eukaryotes > Animals > Mammals > Artiodactyla)
Genes are placed on KEGG's reference pathway by orthology. The organism may not use every step.
Only part of this genome's gene assignments is listed here.
Class: Genetic Information Processing > Folding, sorting and degradation

Interactions and regulation (reference wiring, genes placed by orthology)
Key: -> activation, -| inhibition, => induced expression, =| repressed expression, --- binding, -+- dissociation, ..> indirect effect, -/- lost interaction, ... state change.
VAMP2 -> the complex of SNAP23 + STX1A/STX4
VAMP4 -> the complex of SNAP23 + STX1A/STX4
VAMP4 -> the complex of STX16 + STX6
YKT6 -> STX7
BET1L/BET1 -> the complex of SEC22B + GOSR2 + STX5
SEC22B -> the complex of BNIP1 + USE1 + STX18

Genes
STX1A (129637825): syntaxin 1A [K04560]
STX7 (129620025): syntaxin 7 [K08488]
STX16 (129625779): syntaxin 16 [K08489]
STX5 (129652408): syntaxin 5 [K08490]
STX17 (129650318): syntaxin 17 [K08491]
STX18 (129658103): syntaxin 18 [K08492]
GOSR1 (129649529): Golgi SNAP receptor complex member 1 [K08495]
GOSR2 (129648876): Golgi SNAP receptor complex member 2 [K08496]
BNIP1 (129633212): protein transport protein SEC20 [K08497]
STX6 (129653307): syntaxin 6 [K08498]
BET1L (129652160): blocked early in transport 1 [K08504]
BET1 (129658891): blocked early in transport 1 [K08504]
USE1 (129623967): unconventional SNARE in the endoplasmic reticulum protein 1 [K08507]
SNAP23 (129621275): synaptosomal-associated protein 23 [K08508]
SNAP29 (129629671): synaptosomal-associated protein 29 [K08509]
VAMP8 (129623185): vesicle-associated membrane protein 8 [K08512]
VAMP4 (129653017): vesicle-associated membrane protein 4 [K08513]
VAMP5 (129623183): vesicle-associated membrane protein 5 [K08514]
VAMP7 (129640313): vesicle-associated membrane protein 7 [K08515]
YKT6 (129659393): synaptobrevin homolog YKT6 [K08516]
SEC22B (129654849): vesicle transport protein SEC22 [K08517]
STX4 (129638049): syntaxin 4 [K13502]
VAMP2 (129649312): vesicle-associated membrane protein 2 [K13504]
